Organism: Thellungiella parvula
Source: PlantRegMap
Method: promoter scan with the factor's binding motif, no further support

Genes with the motif in their promoter (90):
Tp2g19340, Tp7g18670, Tp2g26090, Tp7g36700, Tp3g24760, Tp3g01900, Tp5g02100, Tp7g16980, Tp7g12330, Tp4g18910, Tp1g16240, Tp7g31630, Tp1g05320, Tp5g00100, Tp5g24410, Tp5g26400, Tp3g18520, Tp7g13330, Tp2g12330, Tp1g36600, Tp6g39750, Tp5g01510, Tp6g23660, Tp1g04120, Tp3g23870,
Tp7g17010, Tp4g04890, Tp2g04130, Tp3g28780, Tp5g08150, Tp1g33790, Tp5g00280, Tp7g36310, Tp5g02630, Tp3g00360, Tp2g01320, Tp6g20690, Tp7g07180, Tp5g01730, Tp5g33140, Tp3g01600, Tp4g14180, Tp5g30140, Tp5g03750, Tp6g26130, Tp6g25720, Tp6g19670, Tp6g14090, Tp6g07770, Tp5g16000,
Tp2g07880, Tp1g40340, Tp1g02090, Tp7g33660, Tp2g03620, Tp6g32860, Tp6g36340, Tp5g23170, Tp5g04210, Tp1g05980, Tp1g07260, Tp3g11260, Tp4g26200, Tp6g13330, Tp3g18390, Tp5g26410, Tp7g35060, Tp4g10180, Tp7g12860, Tp7g18290, Tp6g03480, Tp2g13150, Tp4g13740, Tp6g25540, Tp1g35580,
Tp1g01430, Tp4g11270, Tp7g17880, Tp6g17930, Tp2g23260, Tp1g23230, Tp4g19600, Tp1g17000, Tp2g03590, Tp4g10310, Tp1g02030, Tp1g05310, Tp6g38200, Tp2g17170, Tp1g24490

Regulon: Tp5g23370 targets
